EMBL GEMs Pseudovibrio axinellae DSM 24994: Nitrogen metabolism
Organism: Pseudovibrio axinellae DSM 24994
10 reactions and 11 genes.
The model file names no subsystems; reactions are grouped by the subsystem or pathway that their identifiers have in BiGG, VMH, KEGG or MetaCyc, so a group may be only a fragment of its pathway.

- Allantoin + H2O => Allantoate + H+ in the cytosol. Allantoinase (EC 3.5.2.5), encoded by WP_068007192.1.
- ATP + CO2 + Ammonium <=> ADP + Carbamoyl phosphate + 2 H+ in the cytosol. Carbamate kinase (EC 2.7.2.2), encoded by WP_068010017.1.
- CO2 + 5,10-Methylenetetrahydrofolate + NADH + Ammonium => Glycine + NAD+ + 5,6,7,8-Tetrahydrofolate in the cytosol. GLYCL 2 (EC 2.1.2.10), encoded by WP_068005919.1 or WP_068009319.1.
- CO2 + H2O <=> Carbonic acid in the cytosol. Carboxylic acid dissociation, encoded by WP_068003551.1.
- Ubiquinol-8 [cytosol] + Nitrate [periplasm] => Ubiquinone-8 [cytosol] + H2O [periplasm] + Nitrite [periplasm]. Nitrate reductase (Ubiquinol-8), encoded by WP_068010886.1 and WP_068010888.1 and WP_068010890.1.
- Menaquinol 8 [cytosol] + Nitrate [periplasm] => Menaquinone 8 [cytosol] + H2O [periplasm] + Nitrite [periplasm]. Nitrate reductase (Menaquinol-8) (periplasm) (EC 1.7.99.4), encoded by WP_068010886.1 and WP_068010888.1 and WP_068010890.1.
- NADH + 2 Nitric oxide + 2 O2 => H+ + NAD+ + 2 Nitrate in the cytosol. Nitric oxide dioxygenase (EC 1.14.12.17), encoded by WP_074882251.1.
- 2 H+ + Nitrate + 2 Reduced ferredoxin => H2O + Nitrite + 2 Oxidized ferredoxin in the cytosol. Ferredoxin-nitrate reductase (EC 1.7.7.2), encoded by WP_068000735.1.
- NADPH + 2 Nitric oxide + 2 O2 => H+ + NADP+ + 2 Nitrate in the cytosol. Nitric oxide dioxygenase (EC 1.14.12.17), encoded by WP_074882251.1.
- 2 H+ + H2O + (-)-Ureidoglycolate => CO2 + Glyoxylate + 2 Ammonium in the cytosol. Ureidoglycolate hydrolase (EC 3.5.3.19), encoded by WP_068005542.1.

Genes: WP_068007192.1, WP_068010017.1, WP_068005919.1, WP_068009319.1, WP_068003551.1, WP_068000735.1, WP_068010886.1, WP_068010888.1, WP_068010890.1, WP_074882251.1, WP_068005542.1